Trehalose Biosynthesis I (SMP0496834)

Organism: Acinetobacter junii SH205
Category: Metabolite Pathway / Metabolic
Propagated by homology from SMP0002100

Summary:
Trehalose is a disaccharide made of two glucose molecules that can be used as a store of energy, as well as water retention and protection from freezing at low temperatures. In this pathway, glucose-6-phosphate from the galactose metabolism pathway combines with uridine diphosphate glucose to form alpha,alpha-trehalose 6-phosphate, as well as uridine 5’-diphosphate and a hydrogen ion as byroducts in a reaction catalyzed by alpha,alpha-trehalose-phosphate synthase [UDP-forming]. Following this, alpha,alpha-trehalose 6-phosphate is converted to alpha,alpha-trehalose following the hydrolytic cleavage of its phosphate group by trehalose-phosphate phosphatase. Alpha,alpha-trehalose can then function as energy stores until it is broken down as a part of the trehalose degradation pathway when needed.

Proteins:
Histidine kinase

Genes in the diagram:
HMPREF0026_00073, mpl

Compounds and other labels in the diagram:
Glucose 6-phosphate; Hydrogen Ion; Magnesium; Phosphate; Trehalose; Uridine 5'-diphosphate; Uridine diphosphate glucose; Water; α,α-trehalose; α,α-Trehalose 6-phosphate